Glutamine biosynthesis in Caldivirga maquilingensis IC-167

Genome GCF_000018305.1 (Crenarchaeota); 6 of 6 orthologous groups present.

- GdhA, Glutamate dehydrogenase (COG0334; EC 1.4.1.2;EC 1.4.1.4): CMAQ_RS01045 (WP_012185273.1, 424 aa)
  L-glutamate + NAD(+) + H2O = 2-oxoglutarate + NH4(+) + NADH + H(+); L-glutamate + NADP(+) + H2O = 2-oxoglutarate + NH4(+) + NADPH + H(+)
- GlnA, Glutamine synthetase (COG0174; EC 6.3.1.2): CMAQ_RS09080 (WP_012186808.1, 446 aa)
  L-glutamate + NH4(+) + ATP = L-glutamine + ADP + phosphate + H(+)
- GltB1, Glutamate synthase domain 1 (COG0067; EC 1.4.1.13): CMAQ_RS00155 (WP_012185104.1, 670 aa)
  2 L-glutamate + NADP(+) = L-glutamine + 2-oxoglutarate + NADPH + H(+)
- GltB2, Glutamate synthase domain 2 (COG0069; EC 1.4.1.13): CMAQ_RS00150 (WP_012185103.1, 741 aa), CMAQ_RS00325 (WP_012185137.1, 463 aa)
  2 L-glutamate + NADP(+) = L-glutamine + 2-oxoglutarate + NADPH + H(+)
- GltB3, Glutamate synthase domain 3 (COG0070; EC 1.4.1.13): CMAQ_RS00155 (WP_012185104.1, 670 aa)
  2 L-glutamate + NADP(+) = L-glutamine + 2-oxoglutarate + NADPH + H(+)
- GltD, NADPH-dependent glutamate synthase small chain (COG0493; EC 1.4.1.13): CMAQ_RS03110 (WP_012185673.1, 358 aa)
  2 L-glutamate + NADP(+) = L-glutamine + 2-oxoglutarate + NADPH + H(+)
